Organism: Caenorhabditis elegans

Inferred computationally, by protein orthology, from the curated human pathway; names of forms and residue numbers follow that pathway's proteins.

Steps in order:

Reaction 1: ADPGK:Mg2+ phosphorylates Glc to G6P
Reaction: ADP + Glc → H+ + G6P + AMP
Takes place in: cytosol
Enzyme or catalyst: ADPGK:Mg2+ [endoplasmic reticulum membrane], ADP-specific glucokinase activity (active unit: ADPGK (C50D2.7)) (EC 2.7.1.147)
Where:
  Glc = D-glucopyranose
  G6P = alpha-D-glucose 6-phosphate(2-)
  ADPGK:Mg2+ = complex of Mg2+, ADPGK (C50D2.7)
Evidence (PubMed): 23168256, 22219026
Followed by: step 3

Reaction 2: HK1,2,3,GCK,HKDC1 phosphorylate Glc to form G6P
Reaction: ATP + Glc → H+ + ADP + G6P
Takes place in: cytosol
Enzyme or catalyst: GCK, HK1, HK2, HK3, glucokinase activity (active unit: GCK, HK1, HK2, HK3) (EC 2.7.1.2)
Where:
  GCK, HK1, HK2, HK3 = any of Homologues of GCK, Homologues of HK1, hxk-1, Homologues of HK3
  Homologues of GCK = any of hxk-1, hxk-3, hxk-2
  Homologues of HK1 = any of hxk-1, hxk-3, hxk-2
  Homologues of HK3 = any of hxk-1, hxk-3, hxk-2
Evidence (PubMed): 8786021, 30517626, 34782236, 8325892, 7150652, 9493266, 25648650, 11780755, 1871135
Followed by: step 3, step 4
Leads on, in another pathway, to: G6PD multimers dehydrogenate G6P; PGM1:Mg2+ isomerises G6P to G1P

Reaction 3: GPI dimer isomerizes G6P
Reaction: G6P → Fru(6)P
Takes place in: cytosol
Enzyme or catalyst: GPI dimer, glucose-6-phosphate isomerase activity (active unit: gpi-1) (EC 5.3.1.9)
Where:
  Fru(6)P = beta-D-fructofuranose 6-phosphate(2-)
  GPI dimer = complex of 2 gpi-1
Evidence (PubMed): 11371164, 13538944, 7989588
Followed by: step 6
Leads on, in another pathway, to: TALDO1 transforms Fru(6)P and E4P to sedoheptulose 7-phosphate and GA3P; PFKFKB dimer phosphorylates Fru(6)P; MPI isomerises Fru6P to Man6P; TKT dimer transfers two-carbon ketol group onto GA3P; GFPT1,2 transfer an amino group from L-Gln to F6P to form GlcN6P

Reaction 4: PGM2L1:Mg2+ phosphorylates G6P to G1,6BP
Reaction: 1,3BPG + G6P → H+ + 3PG + G1,6BP
Takes place in: cytosol
Enzyme or catalyst: PGM2L1:Mg2+, glucose-1,6-bisphosphate synthase activity (active unit: pgm-2) (EC 2.7.1.106)
Where:
  1,3BPG = 3-phosphonato-D-glyceroyl phosphate(4-)
  3PG = 3-phosphonato-D-glycerate(3-)
  G1,6BP = alpha-D-glucose 1,6-bisphosphate(4-)
  PGM2L1:Mg2+ = complex of pgm-2, Mg2+
Evidence (PubMed): 17804405, 18927083
Follows, from another pathway: GPI dimer isomerizes Fru(6)P to G6P

Reaction 5: GNPDA1,2 hexamers deaminate GlcN6P to Fru(6)P
Reaction: GlcN6P + H2O → NH4+ + Fru(6)P
Takes place in: cytosol
Enzyme or catalyst: GNPDA1,2 hexamers, glucosamine-6-phosphate deaminase activity (active unit: GNPDA1,2 monomers) (EC 3.5.99.6)
Where:
  GlcN6P = alpha-D-glucosamine 6-phosphate(1-)
  GNPDA1,2 hexamers = any of GNPDA1 hexamer, GNPDA2 hexamer
  GNPDA1 hexamer = complex of 6 GNPDA1 (T03F6.3)
  GNPDA2 hexamer = complex of 6 GNPDA2 (T03F6.3)
Evidence (PubMed): 9438414, 12965206, 12616532
Follows, from another pathway: AMDHD2 hydrolyses GlcNGc-6-P to GlcN6P and CCA; GFPT1,2 transfer an amino group from L-Gln to F6P to form GlcN6P
Followed by: step 6

Reaction 6: PFK tetramer phosphorylates Fru(6)P
Reaction: ATP + Fru(6)P → H+ + ADP + F1,6PP
Takes place in: cytosol
Enzyme or catalyst: PFK tetramer, 6-phosphofructokinase activity (active unit: PFK monomer) (EC 2.7.1.11)
Activators (+): AMP | ADP | D-Fructose 2,6-bisphosphate
Inhibited by: ATP | Citrate
Where:
  F1,6PP = beta-D-fructofuranose 1,6-bisphosphate(4-)
  PFK tetramer = any of phosphofructokinase, L4 complex, phosphofructokinase, M4 complex, phosphofructokinase, P4 complex
  phosphofructokinase, L4 complex = complex of 4 Homologues of PFKL
  Homologues of PFKL = any of PFKL (pfk-1.2), PFKL (pfk-1.1)
  phosphofructokinase, M4 complex = complex of 4 PFKL (pfk-1.1)
  phosphofructokinase, P4 complex = complex of 4 Homologues of PFKP
  Homologues of PFKP = any of PFKP (pfk-1.2), PFKP (pfk-1.1)
  D-Fructose 2,6-bisphosphate = beta-D-fructofuranose 2,6-bisphosphate(4-)
Evidence (PubMed): 6444721, 7825568, 2960695, 8117307, 6451249
Followed by: step 7

Reaction 7: Aldolase tetramer cleaves F1,6PP
Reaction: F1,6PP → GA3P + DHAP
Takes place in: cytosol
Enzyme or catalyst: aldolase tetramer, fructose-bisphosphate aldolase activity (active unit: aldolase monomer) (EC 4.1.2.13)
Where:
  GA3P = D-glyceraldehyde 3-phosphate(2-)
  DHAP = glycerone phosphate(2-)
  aldolase tetramer = any of ALDOB tetramer, fructose-bisphosphate aldolase C, class I holoenzyme
  ALDOB tetramer = complex of 4 ALDOB (aldo-1)
  fructose-bisphosphate aldolase C, class I holoenzyme = complex of 4 Homologues of ALDOC
  Homologues of ALDOC = any of ALDOC (aldo-2)(1-364), ALDOC (aldo-1)(1-364)
Evidence (PubMed): 3355497, 7717389, 6696436
Followed by: step 8

Reaction 8: TPI1 dimer isomerizes DHAP to GA3P
Reaction: DHAP → GA3P
Takes place in: cytosol
Enzyme or catalyst: TPI1 dimer, triose-phosphate isomerase activity (active unit: TPI1 (tpi-1)) (EC 5.3.1.1)
Where:
  TPI1 dimer = complex of 2 TPI1 (tpi-1)
Evidence (PubMed): 16511037, 6434534
Follows, from another pathway: ALDOB tetramer cleaves Fru-1-P to GA and DHAP
Followed by: step 9
Leads on, in another pathway, to: TKT dimer transfers two-carbon ketol group onto GA3P

Reaction 9: GADPH tetramer dehydrogenates GA3P
Reaction: NAD + GA3P + Pi → NADH + H+ + 1,3BPG
Takes place in: cytosol
Enzyme or catalyst: GAPDH tetramers, glyceraldehyde-3-phosphate dehydrogenase (NAD+) (phosphorylating) activity (active unit: GAPDH monomers) (EC 1.2.1.12)
Where:
  GAPDH tetramers = any of glyceraldehyde-3-phosphate dehydrogenase tetramer, glyceraldehyde-3-phosphate dehydrogenase, testis-specific, tetramer
  glyceraldehyde-3-phosphate dehydrogenase tetramer = complex of 4 Homologues of GAPDH
  Homologues of GAPDH = any of GAPDH (gpd-2), GAPDH (gpd-3)
  glyceraldehyde-3-phosphate dehydrogenase, testis-specific, tetramer = complex of 4 Homologues of GAPDHS
  Homologues of GAPDHS = any of GAPDHS (gpd-1), GAPDHS (gpd-2), GAPDHS (gpd-3), GAPDHS (gpd-4)
Evidence (PubMed): 2793178, 18910717, 183598, 7144574, 3170585, 18910716, 10714828
Follows, from another pathway: ATP + D-glyceraldehyde => ADP + D-glyceraldehyde 3-phosphate
Followed by: step 10
Leads on, in another pathway, to: PGM1:Mg2+ isomerises G1P to G6P; MDH1 reduces OA

Reaction 10: PGK complexes dephosphorylate 1,3BPG
Reaction: ADP + 1,3BPG → ATP + 3PG
Takes place in: cytosol
Enzyme or catalyst: PGK complexes, phosphoglycerate kinase activity (active unit: PGK monomers) (EC 2.7.2.3)
Where:
  PGK complexes = any of PGK1 complex, PGK2 complex
  PGK1 complex = complex of PGK1 (pgk-1), Mg2+
  PGK2 complex = complex of PGK2 (pgk-1), Mg2+
Evidence (PubMed): 7391027, 5009693, 6771269, 1278465, 3453121

Reaction 11: Enolase dimers dehydrates 2PG
Reaction: 2PG → H2O + PEP
Takes place in: cytosol
Enzyme or catalyst: enolase dimer, phosphopyruvate hydratase activity (active unit: ENO monomers) (EC 4.2.1.11)
Where:
  2PG = 2-phosphonato-D-glycerate(3-)
  PEP = phosphonatoenolpyruvate
  enolase dimer = any of enolase 1 dimer, (alpha), enolase 2 dimer, (gamma, neuronal), enolase 4 dimer
  enolase 1 dimer, (alpha) = complex of 2 ENO1 (enol-1), Mg2+
  enolase 2 dimer, (gamma, neuronal) = complex of 2 ENO2 (enol-1), Mg2+
  enolase 4 dimer = complex of 2 ENO4 (enol-1), Mg2+
Evidence (PubMed): 2462567, 3529090, 4413246, 23446454, 3208766, 11506403
Followed by: step 12

Reaction 12: Pyruvate kinase dephosphorylates PEP to PYR
Reaction: H+ + ADP + PEP → ATP + PYR
Takes place in: cytosol
Enzyme or catalyst: pyruvate kinase tetramer, pyruvate kinase activity (active unit: pyruvate kinase monomer) (EC 2.7.1.40)
Activators (+): F1,6PP
Inhibited by: ATP [nucleoplasm] | cAMP | Ac-CoA | Homologues of PolyUb-PKM-1
Where:
  PYR = pyruvate
  pyruvate kinase tetramer = any of pyruvate kinase M1 complex, pyruvate kinase L complex
  pyruvate kinase M1 complex = complex of K+, Mg2+, 4 Homologues of PKM-1
  Homologues of PKM-1 = any of pyk-1, pyk-2
  pyruvate kinase L complex = complex of K+, 4 pyk-1, Mg2+
  cAMP = 3',5'-cyclic AMP(1-)
  Ac-CoA = acetyl-CoA(4-)
  Homologues of PolyUb-PKM-1 = any of pyk-1 {ubiquitinylated lysine}, pyk-2 {ubiquitinylated lysine}
Evidence (PubMed): 3126495, 11960989, 15996096, 2040271, 1896471, 34383978, 18191611, 15982340
Leads on, in another pathway, to: LDH tetramer reduces PYR to LACT; VDAC1 transports PYR from cytosol to mitochondrial intermembrane space

Members (sub-pathways included) (22): C50D2.7, T03F6.3, aldo-1, aldo-2, enol-1, gpd-1, gpd-2, gpd-3, gpd-4, gpi-1, hxk-1, hxk-2, hxk-3, pfk-1.1, pfk-1.2, pfkb-1.1, pfkb-1.2, pgk-1, pgm-2, pyk-1, pyk-2, tpi-1

Name of the pathway: Glycolysis
Reactome R-CEL-70171; GO: canonical glycolysis (GO:0061621)

Part of: Glucose metabolism
Contains the pathways:
- Regulation of Glucokinase by Glucokinase Regulatory Protein
- Regulation of glycolysis by fructose 2,6-bisphosphate metabolism

Evidence (PubMed): 16051738